Organism: Nitratireductor pacificus pht-3B. Proteins placed by automatic annotation (unreviewed entries).

Sub-pathway: 5-phospho-alpha-D-ribose 1-diphosphate from D-ribose 5-phosphate (route I)
Step 1 of 1: ribose-phosphate diphosphokinase (EC 2.7.6.1). Genes: prs (NA2_18991, K2LHM9)
  D-ribose 5-phosphate + ATP = 5-phospho-alpha-D-ribose 1-diphosphate + AMP + H(+) [RHEA:15609]

Sub-pathway: 5-phospho-alpha-D-ribose 1-diphosphate from D-ribose 5-phosphate (route II)
Step 3 of 3: ribose 1,5-bisphosphate phosphokinase (EC 2.7.4.23). Genes: phnN (NA2_05011, K2MS26)
  alpha-D-ribose 1,5-bisphosphate + ATP = 5-phospho-alpha-D-ribose 1-diphosphate + ADP [RHEA:20109]

Not placed at a step:
Member: phosphopentomutase (EC 5.4.2.7). Genes: deoB (NA2_08224, K2N5I9)
  alpha-D-ribose 1-phosphate = D-ribose 5-phosphate [RHEA:18793]
  2-deoxy-alpha-D-ribose 1-phosphate = 2-deoxy-D-ribose 5-phosphate [RHEA:27658]

Pathway: 5-phospho-alpha-D-ribose 1-diphosphate biosynthesis (metabolic intermediate biosynthesis) in Nitratireductor pacificus pht-3B.
